Synthesis of PC

Organism: Danio rerio
Source: Reactome R-DRE-1483191; GO: phosphatidylcholine biosynthetic process (GO:0006656)

Inferred computationally, by protein orthology, from the curated human pathway; names of forms and residue numbers follow that pathway's proteins.

PMID: 12216837, 12221122

Part of: Glycerophospholipid biosynthesis

Steps, following the curated links (steps without a link are placed after those that make their inputs):

1. CTL1-5 can mediate the uptake of choline
Cho [extracellular region] -> Cho [cytosol]
Catalyst: CTL1-5 [plasma membrane], choline transmembrane transporter activity
Where:
  Cho = choline
  CTL1-5 = any of slc44a1a, slc44a2 (zgc:63569), slc44a4
PMID: 11698453, 15715662, 10677542, 14973250, 11068039
Leads to: step 6, step 2
Leads on, in another pathway, to: choline(out) + n H(+)(in) = choline(in) + n H(+)(out) (in Choline catabolism)

2. Cho is phosphorylated to PCho by CHK dimer
Cho + ATP -> PCho + ADP
Takes place in: cytosol
Catalyst: CHK dimer, choline kinase activity (EC 2.7.1.32)
Where:
  PCho = phosphocholines
  CHK dimer = any of CHKA:CHKA, CHKB:CHKB, CHKA:CHKB
  CHKA:CHKA = complex of 2 CHKA
  CHKB:CHKB = complex of 2 Homologues of CHKB
  Homologues of CHKB = any of chka, CHKB
  CHKA:CHKB = complex of Homologues of CHKB, CHKA
PMID: 19915674, 17007874
Follows, from another pathway: PC is hydrolyzed to PA and choline by PLD1/2 (in Synthesis of PA)
Leads to: step 4, step 3

3. PCho is dephosphorylated to Cho by PHOSPHO1
PCho + H2O -> Pi + Cho
Takes place in: cytosol
Catalyst: PHOSPHO1:Mg2+, phosphocholine phosphatase activity (EC 3.1.3.75)
Where:
  PHOSPHO1:Mg2+ = complex of phospho1, Mg2+
PMID: 15175005
Leads to: step 6, step 2

4. PCho and CTP are condensed to CDP-Cho by PCYT1 dimer
PCho + CTP -> PPi + CDP-Cho
Takes place in: cytosol
Catalyst: PCYT1 dimer [endoplasmic reticulum membrane], choline-phosphate cytidylyltransferase activity (EC 2.7.7.15)
Where:
  CDP-Cho = CDP-choline
  PCYT1 dimer = any of PCYT1A dimer, PCYT1B dimer
  PCYT1A dimer = complex of 2 pcyt1aa
  PCYT1B dimer = complex of 2 pcyt1ba
PMID: 9593753
Leads to: step 8, step 5

5. CDP-Cho and DAG are converted to PC by CHPT1 at the Golgi membrane
DAG [Golgi membrane] + CDP-Cho [cytosol] -> PC [Golgi membrane] + CMP [cytosol]
Catalyst: CHPT1:Mg2+/Mn2+ [Golgi membrane], diacylglycerol cholinephosphotransferase activity (EC 2.7.8.2)
Where:
  DAG = 1,2-diacyl-sn-glycerol
  PC = 1,2-diacyl-sn-glycero-3-phosphocholine
  CMP = cytidine 5'-monophosphate(2-)
  CHPT1:Mg2+/Mn2+ = complex of CHPT1, Mg2+/Mn2+
  Mg2+/Mn2+ = any of Mg2+, Mn2+
PMID: 12216837, 12221122, 10893425, 10191259
Leads on, in another pathway, to: PI is exchanged with PC by PITPNB (in PI and PC transport between ER and Golgi membranes)

6. Synthesis of o-acetylcholine
Ac-CoA + Cho -> AcCho + CoA-SH
Takes place in: cytosol
Catalyst: CHAT (chata), choline O-acetyltransferase activity (EC 2.3.1.6)
Where:
  Ac-CoA = acetyl-CoA(4-)
  AcCho = acetylcholine
  CoA-SH = coenzyme A(4-)
PMID: 1339386
Follows, from another pathway: Sodium- and chloride-dependent choline transport by CHT (in SLC-mediated bile acid transport); PC is hydrolyzed to PA and choline by PLD1/2 (in Synthesis of PA)
Leads on, in another pathway, to: Loading of acetylcholine in synaptic vesicles (in Acetylcholine Neurotransmitter Release Cycle)

7. PA is dephosphorylated to DAG by LPIN
PA [endoplasmic reticulum membrane] + H2O [cytosol] -> Pi [cytosol] + DAG [endoplasmic reticulum membrane]
Catalyst: LPIN1:Mg2+ [endoplasmic reticulum membrane], phosphatidate phosphatase activity (EC 3.1.3.4)
Where:
  PA = phosphatidate(2-)
  LPIN1:Mg2+ = complex of LPIN1, Mg2+
PMID: 17158099, 18694939
Follows, from another pathway: 1-acyl LPA is acylated to PA by AGPAT (LPAAT) (in Synthesis of PA); PC is hydrolyzed to PA and choline by PLD1/2 (in Synthesis of PA)
Leads to: step 8
Leads on, in another pathway, to: CDP-ETA and DAG are converted to PE by CEPT1/EPT1 (in Synthesis of PE)

8. CDP-Cho and DAG are converted to PC by CEPT1 at the ER membrane
DAG [endoplasmic reticulum membrane] + CDP-Cho [cytosol] -> PC [endoplasmic reticulum membrane] + CMP [cytosol]
Catalyst: CEPT1:Mg2+/Mn2+ [endoplasmic reticulum membrane], diacylglycerol cholinephosphotransferase activity (EC 2.7.8.2)
Where:
  CEPT1:Mg2+/Mn2+ = complex of Mg2+/Mn2+, cept1b
PMID: 12216837, 12221122, 10893425, 10191259
Follows, from another pathway: TAG is hydrolyzed to DAG by PNPLA2/3 (in Acyl chain remodeling of DAG and TAG); 2-MAG is transacylated to DAG by PNPLA2/3 (in Acyl chain remodeling of DAG and TAG)
Leads on, in another pathway, to: PC is hydrolyzed to 1-acyl LPC by PLA2[6] (in Acyl chain remodelling of PC); PC is hydrolyzed to 2-acyl LPC by PLA2G4C (in Acyl chain remodelling of PC); PC is hydrolyzed to 1-acyl LPC by PLA2[5] (in Acyl chain remodelling of PC); PC is hydrolysed to 2-acyl LPC by PLA2[7] (in Acyl chain remodelling of PC); PC is converted to PS by PTDSS1 (in Synthesis of PS); PC is hydrolyzed to PA and choline by PLD1/2 (in Synthesis of PA); HRASLS transfer acyl group from PC to PE to form NAPE (in Acyl chain remodelling of PE)

9. PE is methylated to PC by PEMT
PE [endoplasmic reticulum membrane] + 3 SAM [cytosol] -> 3 SAH [cytosol] + PC [endoplasmic reticulum membrane]
Catalyst: PEMT [endoplasmic reticulum membrane], phosphatidylethanolamine N-methyltransferase activity (EC 2.1.1.17)
Where:
  PE = phosphatidylethanolamine zwitterion
  SAM = S-adenosyl-L-methionine zwitterion
  SAH = S-adenosyl-L-homocysteine zwitterion
PMID: 10100195, 3057511, 11420179
Follows, from another pathway: CDP-ETA and DAG are converted to PE by CEPT1/EPT1 (in Synthesis of PE); 1-acyl LPE is acylated to PE by LPEAT (in Acyl chain remodelling of PE); 2-acyl LPE is acylated to PE by LPEAT (in Acyl chain remodelling of PE)

10. PCTP binds PC
PC + PCTP -> PCTP:PC
Takes place in: cytosol
Catalyst: PCTP, phosphatidylcholine binding
Where:
  PCTP:PC = complex of PC, PCTP
PMID: 23901139, 20338778, 24732803, 12055623

11. STARD10 transports PC from ER membrane to lamellar body membrane
STARD10:LPCAT1:PC [endoplasmic reticulum membrane] -> LPCAT1 [endoplasmic reticulum membrane] + STARD10:PC [lamellar body membrane]
Catalyst: STARD10:LPCAT1:PC [endoplasmic reticulum membrane], lipid carrier activity (active unit: stard10)
Where:
  STARD10:LPCAT1:PC = complex of PC, LPCAT1, stard10
  STARD10:PC = complex of PC, stard10
PMID: 17561512, 26048993, 15911624

12. STARD10 binds LPCAT1 and PC
LPCAT1 [endoplasmic reticulum membrane] + PC [endoplasmic reticulum membrane] + stard10 [cytosol] -> STARD10:LPCAT1:PC [endoplasmic reticulum membrane]
Catalyst: stard10 [cytosol], phosphatidylcholine binding
PMID: 17561512, 26048993, 15911624
Follows, from another pathway: 1-acyl LPC is acylated to PC by LPCAT (in Acyl chain remodelling of PC); 2-acyl LPC is acylated to PC by LPCAT (in Acyl chain remodelling of PC)

13. MFSD2A transports LPC from extracellular region to plasma membrane
LPC (22:6) [extracellular region] + Na+ [extracellular region] -> LPC (22:6) [cytosol] + Na+ [cytosol]
Catalyst: mfsd2ab [plasma membrane], phospholipid transfer activity
Where:
  LPC (22:6) = lysophosphatidylcholine 22:6
PMID: 26945070, 26005868, 24828044

14. ABHD3 hydrolyses LPC(14:0) to 1AGPC
LPC(14:0) [plasma membrane] + H2O [cytosol] -> RCOO- [cytosol] + 1AGPC [plasma membrane]
Catalyst: ABHD3 [plasma membrane], glycerophospholipid phospholipase A1 activity (EC 3.1.1.32)
Where:
  LPC(14:0) = lysophosphatidylcholine 14:0
  RCOO- = fatty acid anion
  1AGPC = 1-acylglycerophosphocholine(1+)
PMID: 21926997, 23328280

15. Casein kinase II phosphorylates STARD10
stard10 + ATP -> phospho-stard10 + ADP
Takes place in: cytosol
Catalyst: Casein kinase II, protein serine/threonine kinase activity (EC 2.7.11.-)
Where:
  phospho-stard10: with O-phospho-L-serine at 284
  Casein kinase II = complex of 2 CSNK2(A1:A1/A1:A2/A2:A2), 2 CSNK2B
  CSNK2(A1:A1/A1:A2/A2:A2) = any of CSNK2A1 dimer, CSNK2A2 dimer, CSNK2A1:CSNK2A2
  CSNK2A1 dimer = complex of 2 A0A0R4IE41
  CSNK2A2 dimer = complex of 2 CSNK2A2 (csnk2a2b)
  CSNK2A1:CSNK2A2 = complex of CSNK2A2 (csnk2a2b), A0A0R4IE41
PMID: 17561512

Participating genes (21): A0A0R4IE41, X1WH54, abhd3, cept1b, chata, chka, chkb, chpt1, csnk2a2b, csnk2b, lpcat1, mfsd2ab, pctp, pcyt1aa, pcyt1ba, pemt, phospho1, slc44a1a, slc44a4, stard10, zgc:63569